EMBL GEMs Streptococcus urinalis 2285 97: Exchange and demand reactions
Organism: Streptococcus urinalis 2285 97
148 reactions.

Boundary reactions, extracellular space, both ways: D-Glucose; H2O; 1,4-alpha-D-glucan; Meso-2,6-Diaminoheptanedioate; H+; 2 Hydroxymethyl phenol; 2-Phosphoglycolate; L-Leucine; 4-Hydroxybenzaldehyde; 4-Hydroxybenzoate; L-Alanine; 4-Hydroxy-L-threonine; Chloride; L-alanine-D-glutamate-meso-2,6-diaminoheptanedioate-D-alanine; 5-Methylthio-D-ribose; Dextrin; L Arabinitol; Acetaldehyde; Choline; N-Acetylneuraminate; Phosphate; Riboflavin; Adenosine; Ammonium; Adenine; L-Malate; D-Alanyl-D-alanine; D-Alanine; L-Glutamine; Glycine; L-Serine; L-Threonine; L-Arginine; Cys-Gly; Maltotriose; D Arabinose; Fe3+; Arbutin; L-Lysine; Ornithine; L-Ascorbate; L-Phenylalanine; Potassium; L-Proline; Cellobiose; Methanol; Alpha Methyl D glucoside; Beta Methylglucoside; Butyrate (n-C4:0); Benzaldehyde; Benzoate; Calcium; Cellulose (n=6 repeating units); Citrate; Magnesium; Mn2+; Co2+; Zinc; Succinate; Formate; CO2; Coenzyme A; L-Carnitine; Cytosine; Cu2+; O2; L-Glutamate; Cytidine; Diacetyl; Deoxyadenosine; Deoxycytidine; D-Lactate; Dimethyl sulfide; Dimethyl sulfoxide; Deoxyribose; D-Serine; Deoxyuridine; Ethanolamine; Fe2+; Enterochelin; Fe-enterobactin; Ferrioxamine-G-fe; Ferrioxamine-G; D-Fructose; Sn-Glycero-3-phosphoethanolamine; D-Glucuronate; D-Glyceraldehyde; Glycine betaine; Glycolate; Glycerol; Guanine; Hydrogen sulfide; L-Histidine; 4-Hydroxyphenylacetate; Hydroquinone; Hypoxanthine; L-Isoleucine; Lactose; D-Mannose; Two linked disacharide pentapeptide murein units (uncrosslinked, middle of chain); Two disacharide linked murein units, pentapeptide crosslinked tetrapeptide (A2pm->D-ala) (middle of chain); Two disacharide linked murein units, pentapeptide corsslinked tripeptide (A2pm->A2pm) (middle of chain); Three linked disacharide pentapeptide murein units (uncrosslinked, middle of chain); Three disacharide linked murein units (pentapeptide crosslinked tetrapeptide (A2pm->D-ala) tetrapeptide corsslinked tetrapeptide (A2pm->D-ala)) (middle of chain); Two disacharide linked murein units, tetrapeptide corsslinked tetrapeptide (A2pm->D-ala) (middle of chain); Three disacharide linked murein units (tetrapeptide crosslinked tetrapeptide (A2pm->D-ala) & tetrapeptide corsslinked tetrapeptide (A2pm->D-ala)) (middle of chain); Two linked disacharide pentapeptide and tetrapeptide murein units (uncrosslinked, middle of chain); Two linked disacharide tetrapeptide murein units (uncrosslinked, middle of chain); Two linked disacharide tetrapeptide and tripeptide murein units (uncrosslinked, middle of chain); Two linked disacharide pentapeptide and tripeptide murein units (uncrosslinked, middle of chain); Melibiose; L-Methionine; L Methionine S oxide; L methionine R oxide; Undecaprenyl-diphospho-N-acetylmuramoyl-(N-acetylglucosamine)-L-ala-D-glu-meso-2,6-diaminopimeloyl-D-ala-D-ala; Undecaprenyl diphosphate; NMN; Nicotinamide; Nitrite; Nitrate; Uridine; Undecaprenyl diphosphate galactose-rhamnose-mannose-abequose-acetyl; Phthiocerol dimycocerosate A (Mtb); (R)-Pantothenate; Putrescine; Pullulan (n=1200 repeat units, alpha-1,4 and alph-1,6 bounds); Sulfate; Urate; L-Tryptophan; L-Tyrosine; L-Valine; Raffinose; Spermidine; Urea; D-Ribose; Salicin; Sulfur; Sucrose; Thiamin; Thymidine; Thymine; Trehalose; Undecaprenyl phosphate; Uracil; Xanthine.

Boundary reactions, cytosol, leaves the system: 5'-deoxyribose; Lipoate (protein bound); (2R,4S)-2-methyl-2,3,3,4-tetrahydroxytetrahydrofuran.